Glycine, serine and threonine metabolism - Dehalobacter sp. CF
KEGG pathway dec00260
Organism: Dehalobacter sp. CF (Prokaryotes > Bacteria > Clostridia > Dehalobacter)
Genes are placed on KEGG's reference pathway by orthology. The organism may not use every step.
Class: Metabolism > Amino acid metabolism

Serine is derived from 3-phospho-D-glycerate, an intermediate of glycolysis, and glycine is derived from serine. Threonine is an essential amino acid, which animals cannot synthesize. In bacteria and plants, threonine is derived from aspartate.

## Threonine biosynthesis, aspartate => homoserine => threonine (module M00018, complete in this genome)
(1) L-Aspartate => 4-Phospho-L-aspartate. ATP + L-Aspartate <=> ADP + 4-Phospho-L-aspartate (R00480, EC 2.7.2.4). Catalysed by aspartate kinase: DCF50_p2063.
(2) 4-Phospho-L-aspartate => L-Aspartate 4-semialdehyde. L-Aspartate 4-semialdehyde + Orthophosphate + NADP+ <=> 4-Phospho-L-aspartate + NADPH + H+ (R02291, EC 1.2.1.11). Catalysed by aspartate-semialdehyde dehydrogenase: DCF50_p2064.
(3) L-Aspartate 4-semialdehyde <=> L-Homoserine. L-Homoserine + NAD+ <=> L-Aspartate 4-semialdehyde + NADH + H+ (R01773, EC 1.1.1.3). Catalysed by homoserine dehydrogenase: DCF50_p966. Alternatively: L-Homoserine + NADP+ <=> L-Aspartate 4-semialdehyde + NADPH + H+ (R01775, EC 1.1.1.3). Catalysed by homoserine dehydrogenase: DCF50_p966.
(4) L-Homoserine => O-Phospho-L-homoserine. ATP + L-Homoserine <=> ADP + O-Phospho-L-homoserine (R01771, EC 2.7.1.39). Catalysed by homoserine kinase: DCF50_p967.
(5) O-Phospho-L-homoserine => L-Threonine. O-Phospho-L-homoserine + H2O <=> L-Threonine + Orthophosphate (R01466, EC 4.2.3.1). Catalysed by threonine synthase: DCF50_p432.

## Serine biosynthesis, glycerate-3P => serine (module M00020, partly present)
(1) 3-Phospho-D-glycerate <=> 3-Phosphonooxypyruvate. 3-Phospho-D-glycerate + NAD+ <=> 3-Phosphonooxypyruvate + NADH + H+ (R01513, EC 1.1.1.95). Catalysed by D-3-phosphoglycerate dehydrogenase / 2-oxoglutarate reductase: DCF50_p2039, DCF50_p2120.
(2) 3-Phosphonooxypyruvate <=> O-Phospho-L-serine. O-Phospho-L-serine + 2-Oxoglutarate <=> 3-Phosphonooxypyruvate + L-Glutamate (R04173, EC 2.6.1.52). Catalysed by phosphoserine aminotransferase: DCF50_p2040.
(3) O-Phospho-L-serine => L-Serine. Reaction R00582. No gene is listed for this step.

## Further reactions
  Glycine <=> L-Serine. 5,10-Methylenetetrahydrofolate + Glycine + H2O <=> Tetrahydrofolate + L-Serine (R00945, EC 2.1.2.1). Catalysed by glycine hydroxymethyltransferase: DCF50_p2888.
  L-Serine => Pyruvate. L-Serine <=> Pyruvate + Ammonia (R00220, EC 4.3.1.17). Catalysed by L-serine dehydratase: DCF50_p2172, DCF50_p2173.
  Dihydrolipoylprotein => Lipoylprotein. Dihydrolipoylprotein + NAD+ <=> Lipoylprotein + NADH + H+ (R03815, EC 1.8.1.4). Catalysed by dihydrolipoyl dehydrogenase: DCF50_p216.
  L-Serine => L-Tryptophan. L-Serine + Indoleglycerol phosphate <=> L-Tryptophan + D-Glyceraldehyde 3-phosphate + H2O (R02722, EC 4.2.1.20). Catalysed by tryptophan synthase alpha chain: DCF50_p584; tryptophan synthase beta chain: DCF50_p583; tryptophan synthase beta chain: DCF50_p777.
  D-Glycerate <=> Hydroxypyruvate. D-Glycerate + NAD+ <=> Hydroxypyruvate + NADH + H+ (R01388, EC 1.1.1.29). Catalysed by glycerate dehydrogenase: DCF50_p1017.
  D-Glycerate => 2-Phospho-D-glycerate. D-Glycerate + ATP <=> 2-Phospho-D-glycerate + ADP (R08572, EC 2.7.1.165). Catalysed by glycerate 2-kinase: DCF50_p1018.
  2-Phospho-D-glycerate <=> 3-Phospho-D-glycerate (R01518, EC 5.4.2.12). Catalysed by 2,3-bisphosphoglycerate-independent phosphoglycerate mutase: DCF50_p2827; 2,3-bisphosphoglycerate-independent phosphoglycerate mutase: DCF50_p801.

## Other genes on the map
  DCF50_p219: Glycine cleavage system H protein-like protein [K02437]

## Modules complete in this genome
  Threonine biosynthesis, aspartate => homoserine => threonine (M00018)
